A KEGG organism pathway
Organism: Streptomyces cyaneochromogenes (Prokaryotes > Bacteria > Actinomycetota > Streptomyces)
The steps and any description are KEGG's general ones. This genome's genes are matched to them by orthology.

[Genes]
  EJ357_19245: 5-formyltetrahydrofolate cyclo-ligase [K01934; EC 6.3.3.2]
  EJ357_07045: serine hydroxymethyltransferase [K00600; EC 2.1.2.1]
  EJ357_28600: glycine hydroxymethyltransferase [K00600; EC 2.1.2.1]
  EJ357_31560: serine hydroxymethyltransferase [K00600; EC 2.1.2.1]
  EJ357_32230: serine hydroxymethyltransferase [K00600; EC 2.1.2.1]
  EJ357_36610: homocysteine S-methyltransferase [K00547; EC 2.1.1.10]
  metH (EJ357_09235): methionine synthase [K00548; EC 2.1.1.13]

This pathway is Folate transport and metabolism - Streptomyces cyaneochromogenes.
KEGG pathway scya04981
Class: Organismal Systems > Digestive system
